One subsystem of AGORA2 Capnocytophaga sputigena ATCC 33612, a genome-scale metabolic model of Capnocytophaga sputigena ATCC 33612, version 2.01: 16 reactions and 7 genes.

- L-alanine + H+ + Pimeloyl-CoA <=> 8-Amino-7-oxononanoate + CO2 + CoA in the cytosol. 8-amino-7-oxononanoate synthase (EC 2.3.1.47), no gene assigned. MetaNetX MNXR733.
- 8-Amino-7-oxononanoate + S-Adenosyl-L-methionine <=> S-Adenosyl-4-methylthio-2-oxobutanoate + 7,8-Diaminononanoate in the cytosol. adenosylmethionine-8-amino-7-oxononanoate transaminase (EC 2.6.1.62), encoded by 553177.6.2026.peg. MetaNetX MNXR700.
- ATP + CO2 + 7,8-Diaminononanoate => ADP + Dethiobiotin + 3 H+ + phosphate in the cytosol. dethiobiotin synthase (EC 6.3.3.3), encoded by 553177.6.890.peg. MetaNetX MNXR1455.
- S-Adenosyl-L-methionine + Dethiobiotin + Sulfur => Biotin + 5-Deoxyadenosine + H+ + L-methionine in the cytosol. Biotin synthase (EC 2.8.1.6), encoded by 553177.6.1581.peg. MetaNetX MNXR81823.
- L-alanine + H+ + Pimeloyl-ACP <=> 8-Amino-7-oxononanoate + acyl carrier protein + CO2 in the cytosol. 8-amino-7-oxononanoate synthase (pimeloyl-ACP) (EC 2.3.1.47), encoded by 553177.6.peg.232.
- Holocarboxylase (biotin covalent bound to Lys residue of apoC) + ATP + Bicarbonate => ADP + Carboxybiotin-carboxyl-carrier protein + H+ + phosphate in the cytosol. biotin-carboxyl-carrier-protein:carbon-dioxide ligase (ADP-forming), encoded by unknown genes and g.2243.peg.745 and g.2243.peg.555.
- S-Adenosyl-L-methionine + Malonyl-CoA => S-Adenosyl-L-homocysteine + Malonyl-CoA methyl ester in the cytosol. Malonyl-CoA methyltransferase BioC (EC 2.1.1.197), no gene assigned.
- H+ + Malonyl-[acyl-carrier protein] + Malonyl-CoA methyl ester => 3-ketoglutaryl-ACP methyl ester + CO2 + CoA in the cytosol. Malonyl-CoA condensation catalyzed by FabH, no gene assigned.
- 3-ketoglutaryl-ACP methyl ester + H+ + NADPH => 3-hydroxyglutaryl-ACP methyl ester + NADP+ in the cytosol. 3-ketoacyl-ACP-reductase (FabG), no gene assigned.
- 3-hydroxyglutaryl-ACP methyl ester => Enoylglutaryl-ACP methyl ester + H2O in the cytosol. 3-hydroxyacyl-ACP-dehydratase (FabZ), no gene assigned.
- Enoylglutaryl-ACP methyl ester + H+ + NADPH => Glutaryl-ACP methyl ester + NADP+ in the cytosol. Enoyl-ACP-reductase (FabI), no gene assigned.
- Glutaryl-ACP methyl ester + H+ + Malonyl-[acyl-carrier protein] => 3-ketopimeloyl-ACP methyl ester + acyl carrier protein + CO2 in the cytosol. Glutaryl-ACP condensation catalyzed by FabB or FabF, no gene assigned.
- 3-ketopimeloyl-ACP methyl ester + H+ + NADPH => 3-hydroxypimeloyl-ACP methyl ester + NADP+ in the cytosol. 3-ketoacyl-ACP-reductase (FabG), no gene assigned.
- 3-hydroxypimeloyl-ACP methyl ester => Enoylpimeloyl-ACP methyl ester + H2O in the cytosol. 3-hydroxyacyl-ACP-dehydratase (FabZ), no gene assigned.
- Enoylpimeloyl-ACP methyl ester + H+ + NADPH => NADP+ + Pimeloyl-ACP methyl ester in the cytosol. Enoyl-ACP-reductase (FabI), no gene assigned.
- H2O + Pimeloyl-ACP methyl ester => H+ + methanol + Pimeloyl-ACP in the cytosol. Cleavage of ester from pimeloyl-ACP methyl ester (BioH) (EC 3.1.1.85), encoded by 553177.6.2472_4.peg.

Genes: 553177.6.2026.peg, 553177.6.peg.232, g.2243.peg.745, g.2243.peg.555, 553177.6.1581.peg, 553177.6.890.peg, 553177.6.2472_4.peg

Subsystem: Biotin metabolism